GMP biosynthesis in Nitrosomonas ureae

Class: Purine metabolism. Proteins placed by automatic annotation (unreviewed entries).

Sub-pathway: GMP from XMP (L-Gln route)
Step 1 of 1: GMP synthase (glutamine-hydrolyzing) (EC 6.3.5.2). Genes: guaA (SAMN05216406_10820, A0A1H2E0Q9)
  XMP + L-glutamine + ATP + H2O = GMP + L-glutamate + AMP + diphosphate + 2 H(+) [RHEA:11680]
